Path2Models BMID000000142200: Biosynthesis of unsaturated fatty acids
Organism: Amphimedon queenslandica
29 reactions and 18 genes.
The model assigns no subsystems; reactions are grouped by the KEGG pathway of their KEGG reaction, so a group may be only a fragment of its pathway. Arrows are two-way because the pipeline did not curate directions.

1. Palmitoyl-CoA hydrolase (MNXR1988_i), EC 3.1.2.2, 3.1.2.22
   H2O + palmitoyl-CoA ⇌ H(+) + palmitate + CoA  (intracellular)
   Genes: LOC100640738 or LOC100640984 or LOC100635222 or LOC100634504 or LOC100638909 or LOC100639546 or LOC100640066

2. R07952 (MNXR44312_i), EC 1.1.1.211
   H(+) + NADH(2-) + (6Z,9Z,12Z,15Z,18Z)-3-Oxotetracosapenta-6,9,12,15,18-enoyl-CoA ⇌ NAD(+) + (6Z,9Z,12Z,15Z,18Z)-3-Hydroxytetracosapenta-6,9,12,15,18-enoyl-CoA  (intracellular)
   Genes: LOC100631983

3. R07951 (MNXR44311_i), EC 4.2.1.-
   H2O + (2E,6Z,9Z,12Z,15Z,18Z)-Tetracosahexa-2,6,9,12,15,18-enoyl-CoA ⇌ (6Z,9Z,12Z,15Z,18Z)-3-Hydroxytetracosapenta-6,9,12,15,18-enoyl-CoA  (intracellular)
   Genes: LOC100631983

4. R07765 (MNXR1839_i), EC 1.3.1.93
   H(+) + NADH(2-) + (2E)-Octadecenoyl-[acp] ⇌ Octadecanoyl-[acyl-carrier protein] + NAD(+)  (intracellular)
   Genes: LOC100632804 or LOC100640363

5. Acyl-[acyl-carrier-protein],hydrogen-donor:oxygen oxidoreductase (MNXR59480_i), EC 1.14.19.2
   Oleoyl-[acyl-carrier protein] + 2 H2O + an oxidized electron acceptor ⇌ Octadecanoyl-[acyl-carrier protein] + AH2 + dioxygen  (intracellular)
   Genes: LOC100641368

6. R07933 (MNXR60577_i), EC 1.14.19.3
   AH2 + dioxygen + α-linolenoyl-CoA ⇌ (6Z,9Z,12Z,15Z)-octadecatetraenoyl-CoA + 2 H2O + an oxidized electron acceptor  (intracellular)
   Genes: LOC100632154

7. Linoleoyl-CoA, hydrogen-donor:oxygen oxidoreductase (MNXR59541_i), EC 1.14.19.3
   2 H2O + gamma-linolenoyl-CoA(4-) + an oxidized electron acceptor ⇌ AH2 + dioxygen + linoleoyl-CoA(4-)  (intracellular)
   Genes: LOC100632154

8. Linoleoyl-CoA hydrolase (MNXR17904_i), EC 3.1.2.-, 3.1.2.2
   H2O + linoleoyl-CoA(4-) ⇌ H(+) + CoA + linoleate  (intracellular)
   Genes: LOC100635222

9. steroyl-CoA,hydrogen-donor:oxygen oxidoreductase (MNXR14994_i), EC 1.14.19.1
   2 H(+) + 2 ferrocytochrome b5 + stearoyl-CoA(4-) + dioxygen ⇌ 2 ferricytochrome b5 + 2 H2O + oleoyl-CoA(4-)  (intracellular)
   Genes: LOC100641368

10. Oleoyl-CoA hydrolase (MNXR1991_i), EC 3.1.2.-, 3.1.2.2, 3.1.2.20
   H2O + oleoyl-CoA(4-) ⇌ H(+) + CoA + oleate  (intracellular)
   Genes: LOC100635222

11. R07936 (MNXR44303_i), EC 1.1.1.211
   H(+) + NADH(2-) + (6Z,9Z,12Z,15Z,18Z,21Z)-3-Oxotetracosahexa-6,9,12,15,18,21-enoyl-CoA ⇌ NAD(+) + (6Z,9Z,12Z,15Z,18Z,21Z)-3-Hydroxytetracosahexa-6,9,12,15,18,21- enoyl-CoA  (intracellular)
   Genes: LOC100631983

12. R07935 (MNXR44302_i), EC 4.2.1.-, 4.2.1.74
   H2O + (2E,6Z,9Z,12Z,15Z,18Z,21Z)-Tetracosahepta-2,6,9,12,15,18,21-enoyl- CoA ⇌ (6Z,9Z,12Z,15Z,18Z,21Z)-3-Hydroxytetracosahexa-6,9,12,15,18,21- enoyl-CoA  (intracellular)
   Genes: LOC100631983

13. R07950 (MNXR60587_i), EC 1.3.3.6
   FAD + (6Z,9Z,12Z,15Z,18Z)-Tetracosapentaenoyl-CoA ⇌ FADH2 + (2E,6Z,9Z,12Z,15Z,18Z)-Tetracosahexa-2,6,9,12,15,18-enoyl-CoA  (intracellular)
   Genes: LOC100638349 or LOC100641682

14. Icosanoyl-CoA hydrolase (MNXR17903_i), EC 3.1.2.2
   H(+) + CoA + arachidate ⇌ icosanoyl-CoA(4-) + H2O  (intracellular)
   Genes: LOC100635222

15. R08183 (MNXR10705_i), EC 3.1.2.2, 3.1.2.20
   H2O + arachidonoyl-CoA(4-) ⇌ H(+) + CoA + arachidonate  (intracellular)
   Genes: LOC100635222

16. R08182 (MNXR60684_i), EC 3.1.2.2
   H(+) + CoA + all-cis-icosa-8,11,14-trienoate ⇌ dihomo γ-linolenoyl-CoA + H2O  (intracellular)
   Genes: LOC100635222

17. R08181 (MNXR17908_i), EC 3.1.2.2
   H2O + gamma-linolenoyl-CoA(4-) ⇌ H(+) + CoA + gamma-linolenate  (intracellular)
   Genes: LOC100635222

18. R08180 (MNXR60683_i), EC 3.1.2.1, 3.1.2.2
   H2O + (4Z,7Z,10Z,13Z,16Z,19Z)-Docosahexaenoyl-CoA ⇌ 2 H(+) + CoA + (4Z,7Z,10Z,13Z,16Z,19Z)-docosahexaenoate  (intracellular)
   Genes: LOC100635222

19. R08179 (MNXR60682_i), EC 3.1.2.2
   H(+) + CoA + all-cis-5,8,11,14,17-icosapentaenoate ⇌ eicosapentaenoyl-CoA + H2O  (intracellular)
   Genes: LOC100635222

20. R08178 (MNXR60681_i), EC 3.1.2.2
   H2O + α-linolenoyl-CoA ⇌ H(+) + CoA + alpha-linolenate  (intracellular)
   Genes: LOC100635222

21. R07758 (MNXR60503_i), EC 2.3.1.199
   H(+) + malonyl-CoA(5-) + palmitoyl-CoA ⇌ CoA + CO(2) + 3-oxooctadecanoyl-CoA(4-)  (intracellular)
   Genes: LOC100633678

22. R07759 (MNXR60504_i), EC 1.1.1.-, 1.1.1.211, 1.1.1.330
   H(+) + 3-oxooctadecanoyl-CoA(4-) + NADPH ⇌ 3-hydroxyoctadecanoyl-CoA(4-) + NADP(+)  (intracellular)
   Genes: LOC100635095

23. R07760 (MNXR55317_i), EC 4.2.1.-, 4.2.1.134, 4.2.1.17, 4.2.1.74
   H2O + trans-2-octadecenoyl-CoA(4-) ⇌ 3-hydroxyoctadecanoyl-CoA(4-)  (intracellular)
   Genes: LOC100641930

24. R07763 (MNXR192_i), EC 1.1.1.100
   H(+) + 3-Oxostearoyl-[acp] + NADPH ⇌ 3-Hydroxyoctadecanoyl-[acp] + NADP(+)  (intracellular)
   Genes: LOC100635095

25. R07764 (MNXR148_i), EC 4.2.1.134
   H2O + (2E)-Octadecenoyl-[acp] ⇌ 3-Hydroxyoctadecanoyl-[acp]  (intracellular)
   Genes: LOC100641930

26. R07761 (MNXR60505_i), EC 1.3.1.-, 1.3.1.38
   H(+) + NADPH + trans-2-octadecenoyl-CoA(4-) ⇌ stearoyl-CoA(4-) + NADP(+)  (intracellular)
   Genes: LOC100632804 or LOC100640363

27. Stearoyl-CoA hydrolase (MNXR1990_i), EC 3.1.2.2, 3.1.2.20
   H2O + stearoyl-CoA(4-) ⇌ H(+) + CoA + stearate  (intracellular)
   Genes: LOC100635222

28. R07762 (MNXR36453_i), EC 2.3.1.179, 2.3.1.199, 2.3.1.41
   CO(2) + 3-Oxostearoyl-[acp] + holo-[acyl-carrier protein] ⇌ carboxyacetyl-[acyl-carrier protein] + palmitoyl-[acyl-carrier protein]  (intracellular)
   Genes: LOC100641241 or LOC100633678

29. R07934 (MNXR60578_i), EC 1.3.3.6
   FAD + (6Z,9Z,12Z,15Z,18Z,21Z)-Tetracosahexaenoyl-CoA ⇌ FADH2 + (2E,6Z,9Z,12Z,15Z,18Z,21Z)-Tetracosahepta-2,6,9,12,15,18,21-enoyl- CoA  (intracellular)
   Genes: LOC100638349 or LOC100641682